Organism: Tripterygium wilfordii
Source: MapMan bin assignment (PLAZA 5.0)

Genes assigned to this bin (2):
- TWI39G0354
- TWI14G1062

MapMan bin: RNA processing > organelle machinery > pre-mRNA splicing > mitochondrial RNA splicing > group-II intron splicing > splicing factor (mCSF)
Identifier: 16.11.4.2.1.8
Parent bin: RNA processing > organelle machinery > pre-mRNA splicing > mitochondrial RNA splicing > group-II intron splicing
